One subsystem of Photobacterium_phosphoreum_S48_bc43_testmultiplegenomes (TheMEMOLab/SalmonMicrobialGenomeAtlas_SMGA), a genome-scale metabolic model of Photobacterium phosphoreum: 8 reactions and 14 genes.
The model file names no subsystems; reactions are grouped by the subsystem or pathway that their identifiers have in BiGG, VMH, KEGG or MetaCyc, so a group may be only a fragment of its pathway.

- 2 S-Adenosyl-L-methionine + L-Cysteine + Dethiobiotin -> 2 L-Methionine + L-Alanine + Biotin + 2 5'-Deoxyadenosine in the cytosol. biotin synthase (EC 2.8.1.6), encoded by Photobacterium_phosphoreum_S48_bc43__testmultiplegenomes.RAST.CDS.1504.
- Malonyl-[acyl-carrier protein] + Malonyl-acp-methyl-ester <-> CO2 + ACP + 3-Ketoglutaryl-ACP-methyl-ester in the cytosol. 3 oxo glutaryl acp methyl ester synthase, encoded by Photobacterium_phosphoreum_S48_bc43__testmultiplegenomes.RAST.CDS.2634 or (Photobacterium_phosphoreum_S48_bc43__testmultiplegenomes.RAST.CDS.3559 or Photobacterium_phosphoreum_S48_bc43__testmultiplegenomes.RAST.CDS.3558) or (Photobacterium_phosphoreum_S48_bc43__testmultiplegenomes.RAST.CDS.2417 or Photobacterium_phosphoreum_S48_bc43__testmultiplegenomes.RAST.CDS.4458) or Photobacterium_phosphoreum_S48_bc43__testmultiplegenomes.RAST.CDS.3562 or Photobacterium_phosphoreum_S48_bc43__testmultiplegenomes.RAST.CDS.3577.
- H+ + Nicotinamide adenine dinucleotide phosphate - reduced + 3-Ketoglutaryl-ACP-methyl-ester <-> Nicotinamide adenine dinucleotide phosphate + 3-Hydroxyglutaryl-ACP-methyl-ester in the cytosol. 3 oxo glutaryl acp methyl ester reductase (EC 1.1.1.100), encoded by Photobacterium_phosphoreum_S48_bc43__testmultiplegenomes.RAST.CDS.3560 or (Photobacterium_phosphoreum_S48_bc43__testmultiplegenomes.RAST.CDS.2419 or Photobacterium_phosphoreum_S48_bc43__testmultiplegenomes.RAST.CDS.2420).
- 3-Hydroxyglutaryl-ACP-methyl-ester -> H2O + Enoylglutaryl-ACP-methyl-esters in the cytosol. RXN 11477c (EC 4.2.1.59), encoded by Photobacterium_phosphoreum_S48_bc43__testmultiplegenomes.RAST.CDS.2887.
- H+ + Nicotinamide adenine dinucleotide phosphate - reduced + Enoylglutaryl-ACP-methyl-esters <-> Nicotinamide adenine dinucleotide phosphate + Glutaryl-ACP-methyl-esters in the cytosol. RXN 11478c (EC 1.3.1.10), encoded by Photobacterium_phosphoreum_S48_bc43__testmultiplegenomes.RAST.CDS.1406 or Photobacterium_phosphoreum_S48_bc43__testmultiplegenomes.RAST.CDS.1405.
- Malonyl-[acyl-carrier protein] + Glutaryl-ACP-methyl-esters -> CO2 + ACP + 3-Ketopimeloyl-ACP-methyl-esters in the cytosol. RXN 11479c (EC 2.3.1.41), encoded by Photobacterium_phosphoreum_S48_bc43__testmultiplegenomes.RAST.CDS.2634 or Photobacterium_phosphoreum_S48_bc43__testmultiplegenomes.RAST.CDS.3562 or Photobacterium_phosphoreum_S48_bc43__testmultiplegenomes.RAST.CDS.3577 or (Photobacterium_phosphoreum_S48_bc43__testmultiplegenomes.RAST.CDS.3559 or Photobacterium_phosphoreum_S48_bc43__testmultiplegenomes.RAST.CDS.3558).
- H+ + Nicotinamide adenine dinucleotide phosphate - reduced + 3-Ketopimeloyl-ACP-methyl-esters <-> Nicotinamide adenine dinucleotide phosphate + 3-hydroxypimeloyl-ACP-methyl-esters in the cytosol. 3 oxo pimeloyl acp methyl ester reductase (EC 1.1.1.100), encoded by Photobacterium_phosphoreum_S48_bc43__testmultiplegenomes.RAST.CDS.3560 or (Photobacterium_phosphoreum_S48_bc43__testmultiplegenomes.RAST.CDS.2420 or Photobacterium_phosphoreum_S48_bc43__testmultiplegenomes.RAST.CDS.2419).
- 3-hydroxypimeloyl-ACP-methyl-esters -> H2O + Enoylpimeloyl-ACP-methyl-esters in the cytosol. RXN 11481c (EC 4.2.1.59), encoded by Photobacterium_phosphoreum_S48_bc43__testmultiplegenomes.RAST.CDS.2887.

Subsystem: biotin biosynthesis I